Pathway: Histidine metabolism - Aeromicrobium chenweiae
KEGG pathway aez00340
Organism: Aeromicrobium chenweiae (Prokaryotes > Bacteria > Actinomycetota > Aeromicrobium)
The steps and any description are KEGG's general ones. This genome's genes are matched to them by orthology.
Class: Metabolism > Amino acid metabolism

[Histidine biosynthesis, PRPP => histidine (module M00026, complete in this genome)]
(1) 5-Phospho-alpha-D-ribose 1-diphosphate <=> 1-(5-Phospho-D-ribosyl)-ATP. 1-(5-Phospho-D-ribosyl)-ATP + Diphosphate <=> ATP + 5-Phospho-alpha-D-ribose 1-diphosphate (R01071, EC 2.4.2.17). Catalysed by ATP phosphoribosyltransferase: C3E78_10120.
(2) 1-(5-Phospho-D-ribosyl)-ATP => Phosphoribosyl-AMP. 1-(5-Phospho-D-ribosyl)-ATP + H2O <=> Phosphoribosyl-AMP + Diphosphate (R04035, EC 3.6.1.31). Catalysed by phosphoribosyl-ATP pyrophosphohydrolase: C3E78_10125.
(3) Phosphoribosyl-AMP => 5-(5-Phospho-D-ribosylaminoformimino)-1-(5-phosphoribosyl)-imidazole-4-carboxamide. Phosphoribosyl-AMP + H2O <=> 5-(5-Phospho-D-ribosylaminoformimino)-1-(5-phosphoribosyl)-imidazole-4-carboxamide (R04037, EC 3.5.4.19). Catalysed by phosphoribosyl-AMP cyclohydrolase: C3E78_07305.
(4) 5-(5-Phospho-D-ribosylaminoformimino)-1-(5-phosphoribosyl)-imidazole-4-carboxamide <=> N-(5'-Phospho-D-1'-ribulosylformimino)-5-amino-1-(5''-phospho-D-ribosyl)-4-imidazolecarboxamide (R04640, EC 5.3.1.16). Catalysed by phosphoribosyl isomerase A: C3E78_07280.
(5) N-(5'-Phospho-D-1'-ribulosylformimino)-5-amino-1-(5''-phospho-D-ribosyl)-4-imidazolecarboxamide => D-erythro-1-(Imidazol-4-yl)glycerol 3-phosphate. N-(5'-Phospho-D-1'-ribulosylformimino)-5-amino-1-(5''-phospho-D-ribosyl)-4-imidazolecarboxamide + L-Glutamine <=> D-erythro-1-(Imidazol-4-yl)glycerol 3-phosphate + 1-(5'-Phosphoribosyl)-5-amino-4-imidazolecarboxamide + L-Glutamate (R04558, EC 4.3.2.10). Catalysed by imidazole glycerol-phosphate synthase subunit HisF: C3E78_07290; imidazole glycerol-phosphate synthase subunit HisH: C3E78_07270.
(6) D-erythro-1-(Imidazol-4-yl)glycerol 3-phosphate => 3-(Imidazol-4-yl)-2-oxopropyl phosphate. D-erythro-1-(Imidazol-4-yl)glycerol 3-phosphate <=> 3-(Imidazol-4-yl)-2-oxopropyl phosphate + H2O (R03457, EC 4.2.1.19). Catalysed by imidazoleglycerol-phosphate dehydratase: C3E78_07265.
(7) 3-(Imidazol-4-yl)-2-oxopropyl phosphate <=> L-Histidinol phosphate. L-Histidinol phosphate + 2-Oxoglutarate <=> 3-(Imidazol-4-yl)-2-oxopropyl phosphate + L-Glutamate (R03243, EC 2.6.1.9). Catalysed by histidinol-phosphate aminotransferase: C3E78_07260, hisC (C3E78_17255).
(8) L-Histidinol phosphate => L-Histidinol. L-Histidinol phosphate + H2O <=> L-Histidinol + Orthophosphate (R03013, EC 3.1.3.15). Catalysed by histidinol-phosphatase: C3E78_04595.
(9) L-Histidinol => L-Histidinal. L-Histidinol + NAD+ <=> L-Histidinal + NADH + H+ (R03012, EC 1.1.1.23). Catalysed by histidinol dehydrogenase: hisD (C3E78_07255).
(10) L-Histidinal => L-Histidine. L-Histidinal + H2O + NAD+ <=> L-Histidine + NADH + H+ (R01163, EC 1.1.1.23). Catalysed by histidinol dehydrogenase: hisD.

[Further reactions]
- Imidazole-4-acetaldehyde => Imidazole-4-acetate. Imidazole-4-acetaldehyde + NAD+ + H2O <=> Imidazole-4-acetate + NADH + H+ (R04065, EC 1.2.1.3). Catalysed by aldehyde dehydrogenase (NAD+): C3E78_02860.

[Modules complete in this genome]
- Histidine biosynthesis, PRPP => histidine (M00026)
